EMBL GEMs Vibrio mexicanus CAIM 1540: Glutamate metabolism
Organism: Vibrio mexicanus CAIM 1540
5 reactions and 7 genes.
The model file names no subsystems; reactions are grouped by the subsystem or pathway that their identifiers have in BiGG, VMH, KEGG or MetaCyc, so a group may be only a fragment of its pathway.

reaction | equation | compartment | EC | gene rule | PMID
GLUNpp: Glutaminase | L-Glutamine + H2O => L-Glutamate + Ammonium | periplasm | 6.3.5.5 | WP_047046772.1 | -
GLNS: Glutamine synthetase | ATP + L-Glutamate + Ammonium => ADP + L-Glutamine + H+ + Phosphate | cytosol | 6.3.1.2 | WP_047045898.1 | -
GLUN: Glutaminase | L-Glutamine + H2O => L-Glutamate + Ammonium | cytosol | 6.3.5.5 | WP_047044351.1 or WP_047046214.1 | -
GLUDC: Glutamate Decarboxylase | L-Glutamate + H+ => 4-Aminobutanoate + CO2 | cytosol | 4.1.1.15 | WP_084705540.1 | -
GLUSy: Glutamate synthase (NADPH) | 2-Oxoglutarate + L-Glutamine + H+ + NADPH => 2 L-Glutamate + NADP+ | cytosol | 1.4.1.13 | WP_047042211.1 and WP_047043016.1 | -